Cell wall organisation > hemicellulose > arabinogalactan
Utricularia gibba, MapMan bin assignment (PLAZA 5.0)

Identifier: 21.2.5
Parent bin: Cell wall organisation > hemicellulose
Child terms with annotated genes: Cell wall organisation > hemicellulose > arabinogalactan > biosynthesis (13); Cell wall organisation > hemicellulose > arabinogalactan > modification (1)

Cell wall organisation > hemicellulose > arabinogalactan > biosynthesis (13):
- unitig_0.g1479
- unitig_0.g732
- unitig_21.g20191
- unitig_26.g10347
- unitig_46.g18663
- unitig_578.g15698
- unitig_699.g19236
- unitig_746.g26606
- unitig_748.g8437
- unitig_8.g4620
- unitig_899.g15371
- unitig_899.g15372
- unitig_899.g15505

Cell wall organisation > hemicellulose > arabinogalactan > modification (1):
- unitig_899.g14895
